Reactions with no subsystem in Paeniclostridium sordellii SSCC32135
Subsystem of AGORA2 Paeniclostridium sordellii SSCC32135, a genome-scale metabolic model of Paeniclostridium sordellii SSCC32135, version 2.01. It holds 1 reaction.

reaction | equation | compartment | EC | gene rule | PMID
bio1 | 0.0030965 10-Formyltetrahydrofolate + 0.0030965 2-Demethylmenaquinone 8 + 0.0030965 5-Methyltetrahydrofolate + 0.0030965 acyl carrier protein + 0.025011 Peptidoglycan polymer (n subunits) + 0.0030965 Adenosylcobalamin + 0.42793 L-alanine + 0.0030965 S-Adenosyl-L-methionine + 0.2467 L-arginine + 0.20083 L-asparagine + 0.20083 L-aspartate + 40.1102 ATP + 0.0030965 calcium(2+) + 0.0030965 Chloride + 0.010648 cardiolipin (tetraoctadecanoyl, n-C18:0) + 0.010648 cardiolipin (14-methyl-hexadecanoyl, anteiso-C17) + 0.010648 cardiolipin (15-methyl-hexadecanoyl, iso-C17) + 0.0030965 Coenzyme A + 0.0030965 Co2+ + 0.084104 CTP + 0.0030965 Cu2+ + 0.076147 L-cysteine + 0.023276 dATP + 0.0087727 dCTP + 0.0087727 dGTP + DNA replication + 0.023276 dTTP + 0.0030965 Flavin adenine dinucleotide oxidized + 0.0030965 Fe2+ + 0.0030965 Fe3+ + 0.21909 L-glutamine + 0.21909 L-glutamate + 0.50987 Glycine + 0.001806 glycerol teichoic acid (n=45), linked, unsubstituted + 0.001806 glycerol teichoic acid (n=45), linked, D-ala substituted + 0.001806 glycerol teichoic acid (n=45), linked, glucose substituted + 0.0030965 Reduced glutathione + 0.13541 GTP + 35.5403 Water + 0.079264 L-histidine + 0.2418 L-isoleucine + 0.0030965 potassium + 0.37539 L-leucine + 0.28544 L-lysine + 0.1278 L-methionine + 0.0030965 magnesium + 0.0030965 Mn2+ + 0.0030965 Menaquinone 8 + 0.0030965 Nicotinamide adenine dinucleotide + 0.0030965 Nicotinamide adenine dinucleotide phosphate + 0.010648 phosphatidylethanolamine (dioctadecanoyl, n-C18:0) + 0.010648 Phosphatidylethanolamine (14-methyl-hexadecanoyl, anteiso-C17) + 0.010648 Phosphatidylethanolamine (15-methyl-hexadecanoyl, iso-C17) + 0.010648 Phosphatidylglycerol (dioctadecanoyl, n-C18:0) + 0.010648 Phosphatidylglycerol (14-methyl-hexadecanoyl, anteiso-C17) + 0.010648 Phosphatidylglycerol (15-methyl-hexadecanoyl, iso-C17) + 0.15452 L-phenylalanine + 0.0030965 Protoheme + 0.18435 L-proline + Protein biosynthesis + 0.0030965 Putrescine + 0.0030965 Pyridoxal 5-phosphate + 0.0030965 Ubiquinone-8 + 0.0030965 Riboflavin + RNA transcription + 0.17946 L-serine + 0.0030965 Siroheme + 0.0030965 sulfate + 0.0030965 Spermidine + 0.001885 minor teichoic acid (acetylgalactosamine glucose phosphate, n=30) + 0.0030965 5,6,7,8-Tetrahydrofolate + 0.0030965 Thiamine diphosphate + 0.21107 L-threonine + 0.047202 L-tryptophan + 0.12068 L-tyrosine + 0.025011 Undecaprenyl diphosphate + 0.090832 UTP + 0.35223 L-valine + 0.0030965 Zinc → 0.025011 Peptidoglycan polymer (n-1 subunits) + 40 ADP + 0.0030965 apoprotein + Produced biomass + 0.0030965 Cobinamide + 0.0030965 5,6-Dimethylbenzimidazole + 40 proton + 39.9969 hydrogenphosphate + 0.48462 Diphosphate | cytoplasm | - | - | -